Pyridoxine 5'-phosphate biosynthesis in Cathartes aura

Class: Cofactor biosynthesis. Proteins placed by automatic annotation (unreviewed entries).

Sub-pathway: pyridoxine 5'-phosphate from D-erythrose 4-phosphate
Step 3 of 5: phosphoserine transaminase (EC 2.6.1.52). Genes: N323_07278 (A0A091LYP3)
  O-phospho-L-serine + 2-oxoglutarate = 3-phosphooxypyruvate + L-glutamate [RHEA:14329]
